Clusters of the STRING functional association network
Organism: Elizabethkingia meningoseptica

Mixed, incl. AI-2E family transporter, and Protein dephosphorylation: AQX13450.1, AQX13451.1, AQX13452.1, AQX13453.1, dnaA
Mostly uncharacterized, incl. YhcG, N-terminal, and Amino acid salvage: AQX14154.1, AQX11821.1, AQX11822.1, AQX11823.1, AQX11824.1, AQX11825.1, AQX11827.1, rsmI, AQX11829.1, AQX11832.1, AQX11835.1, AQX13729.1, AQX13730.1
Mixed, incl. Amino acid salvage, and Prolipoprotein diacylglyceryl transferase: AQX11821.1, AQX11822.1, AQX11823.1, AQX11824.1, AQX11825.1
Aminoacyl-tRNA synthetase, class I, conserved site, and tRNA synthetases class I (M): argS, leuS, ileS, AQX14265.1, proS, metG
Mixed, incl. Polysaccharide biosynthetic process, and NAD dependent epimerase/dehydratase family: AQX11624.1, AQX11764.1, AQX11918.1, AQX12070.1, AQX12402.1, AQX14248.1, AQX12403.1, AQX12404.1, AQX12405.1, AQX12406.1, AQX12407.1, AQX12408.1, AQX12409.1, AQX12410.1, AQX12411.1, AQX12412.1, AQX12413.1, AQX12414.1, AQX12415.1, AQX12416.1, AQX12417.1, AQX12418.1, AQX12419.1, AQX12420.1, AQX12421.1, AQX12422.1, AQX12423.1, AQX12424.1, AQX12425.1, AQX12426.1, AQX12429.1, AQX12430.1, AQX12431.1, AQX14249.1, AQX12432.1, AQX12433.1, AQX12434.1, AQX12436.1, AQX12437.1, AQX12438.1, AQX12439.1, AQX14250.1, AQX12440.1, AQX12443.1, AQX12444.1, AQX12445.1, AQX12446.1, AQX12447.1, AQX12448.1, AQX12449.1, AQX12451.1, AQX12452.1, AQX12453.1, AQX12454.1, AQX12812.1
Mixed, incl. Polyketide sugar unit biosynthesis, and Racemase and epimerase activity, acting on carbohydrates and derivatives: AQX11624.1, AQX11918.1, AQX12429.1, AQX12430.1, AQX12431.1, AQX14249.1, AQX12432.1, AQX12433.1, AQX12434.1, AQX12436.1, AQX12437.1, AQX12438.1, AQX12439.1, AQX14250.1, AQX12440.1, AQX12443.1, AQX12444.1, AQX12445.1, AQX12446.1, AQX12447.1, AQX12448.1, AQX12449.1, AQX12451.1, AQX12452.1, AQX12453.1, AQX12454.1
Mixed, incl. Racemase and epimerase activity, acting on carbohydrates and derivatives, and Polysaccharide biosynthesis protein, CapD-like domain: AQX12429.1, AQX12430.1, AQX12431.1, AQX14249.1, AQX12432.1, AQX12433.1, AQX12434.1, AQX12436.1, AQX12437.1, AQX12438.1, AQX12439.1, AQX14250.1, AQX12440.1, AQX12443.1, AQX12444.1, AQX12445.1, AQX12446.1, AQX12447.1, AQX12448.1, AQX12449.1
Mixed, incl. Glycosyltransferase subfamily 4-like, N-terminal domain, and Racemase and epimerase activity, acting on carbohydrates and derivatives: AQX12437.1, AQX12438.1, AQX12439.1, AQX14250.1, AQX12440.1, AQX12443.1, AQX12444.1, AQX12445.1, AQX12446.1, AQX12447.1, AQX12448.1, AQX12449.1
Mixed, incl. UDP-N-acetylglucosamine 2-epimerase, and Polysaccharide biosynthesis protein, CapD-like domain: AQX12440.1, AQX12443.1, AQX12445.1, AQX12446.1, AQX12447.1
Mixed, incl. Sugar transport, and PglD, N-terminal: AQX12429.1, AQX12430.1, AQX12431.1, AQX14249.1, AQX12432.1, AQX12433.1, AQX12434.1, AQX12436.1
Polyketide sugar unit biosynthesis: AQX11624.1, AQX11918.1, AQX12451.1, AQX12452.1, AQX12454.1
Mixed, incl. Nucleotide-diphospho-sugar transferases, and Glycosyl transferases group 1: AQX12402.1, AQX14248.1, AQX12403.1, AQX12404.1, AQX12405.1, AQX12406.1, AQX12407.1, AQX12408.1, AQX12409.1, AQX12410.1, AQX12411.1, AQX12412.1, AQX12413.1, AQX12414.1, AQX12415.1, AQX12416.1, AQX12417.1, AQX12418.1, AQX12419.1, AQX12420.1, AQX12421.1, AQX12422.1, AQX12423.1, AQX12424.1, AQX12425.1
Mixed, incl. Nucleotide-diphospho-sugar transferases, and Glycosyl transferases group 1: AQX12402.1, AQX14248.1, AQX12403.1, AQX12404.1, AQX12405.1, AQX12406.1, AQX12407.1, AQX12408.1, AQX12409.1, AQX12410.1, AQX12411.1, AQX12412.1, AQX12413.1, AQX12414.1, AQX12415.1, AQX12416.1, AQX12417.1, AQX12418.1
Mixed, incl. Glycosyl transferases group 1, and Xylosyltransferase: AQX12409.1, AQX12410.1, AQX12411.1, AQX12412.1, AQX12413.1, AQX12414.1, AQX12415.1, AQX12416.1, AQX12417.1, AQX12418.1
Xylosyltransferase, and Acyltransferase family: AQX12409.1, AQX12411.1, AQX12412.1, AQX12413.1, AQX12417.1
Mixed, incl. PglD, N-terminal, and Polysaccharide biosynthesis protein: AQX12403.1, AQX12404.1, AQX12405.1, AQX12406.1, AQX12407.1
Mixed, incl. Sugar transport, and Peptidyl-tyrosine modification: AQX12421.1, AQX12422.1, AQX12423.1, AQX12424.1, AQX12425.1
Mixed, incl. Beta-lactamase, class-A, and Ribosomal RNA adenine dimethylase: AQX13433.1, AQX13609.1, AQX13856.1, pcm, AQX13877.1, AQX13878.1, AQX13879.1
Mixed, incl. Iron-sulfur cluster assembly, and Mechanosensitive ion channel MscS, C-terminal: AQX11288.1, AQX11683.1, AQX11685.1, AQX11686.1, AQX11687.1, AQX11688.1, AQX11721.1, AQX11807.1, AQX11808.1, AQX11809.1, AQX11810.1, AQX11811.1, AQX11898.1, AQX11899.1, AQX11900.1, AQX11901.1, AQX14213.1, AQX11902.1, AQX11903.1, AQX14116.1
Mixed, incl. Mechanosensitive ion channel MscS, C-terminal, and Tail specific protease: AQX11288.1, AQX11685.1, AQX11686.1, AQX11687.1, AQX11688.1, AQX11807.1, AQX11808.1, AQX11809.1, AQX11810.1, AQX11811.1
Mechanosensitive ion channel MscS, C-terminal, and Tail specific protease: AQX11288.1, AQX11808.1, AQX11809.1, AQX11810.1, AQX11811.1
Mixed, incl. Nucleotidyl transferase, and Alpha-D-phosphohexomutase superfamily: AQX11685.1, AQX11686.1, AQX11687.1, AQX11688.1, AQX11807.1
Threonyl/alanyl tRNA synthetase, SAD, and Leucyl-tRNA synthetase, Domain 2: aspS, valS, thrS, hisS, alaS
Mixed, incl. Iron-sulfur cluster assembly, and Cysteine desulfurase: AQX11683.1, AQX11721.1, AQX11898.1, AQX11899.1, AQX11900.1, AQX11901.1, AQX14213.1, AQX11902.1, AQX11903.1, AQX14116.1
SUF system FeS cluster assembly, SufBD, and MIP18 family-like: AQX11683.1, AQX11898.1, AQX11899.1, AQX11901.1, AQX11903.1
Mostly uncharacterized, incl. Pirin, and NADPH-dependent FMN reductase-like: AQX11101.1, AQX11102.1, AQX11297.1, lnt, AQX11431.1, AQX11432.1, AQX11433.1, AQX11435.1, hemH, AQX11437.1, AQX11438.1, AQX11878.1, AQX14210.1, AQX11879.1, mnmA, AQX11881.1, AQX11882.1, AQX14262.1, AQX12626.1, AQX12627.1, AQX14263.1, AQX13174.1, AQX13626.1, AQX13627.1, AQX13889.1, AQX13890.1, AQX13891.1, AQX13892.1, AQX14348.1, AQX13893.1, AQX13894.1, AQX13895.1, AQX13896.1
Mostly uncharacterized, incl. Pirin, C-terminal domain, and NTF2-like domain superfamily: AQX11297.1, lnt, AQX11431.1, AQX11432.1, AQX11433.1, AQX11435.1, hemH, AQX11437.1, AQX11438.1, AQX14262.1, AQX12626.1, AQX12627.1, AQX14263.1, AQX13174.1, AQX13889.1, AQX13890.1, AQX13891.1, AQX13892.1, AQX14348.1, AQX13893.1, AQX13894.1, AQX13895.1, AQX13896.1
Mixed, incl. NTF2-like domain superfamily, and Heme biosynthetic process: lnt, AQX11431.1, AQX11432.1, AQX11433.1, AQX11435.1, hemH, AQX11437.1, AQX11438.1, AQX14262.1, AQX12626.1, AQX12627.1, AQX14263.1, AQX13174.1, AQX13892.1
Mixed, incl. CbiX, and DNA damage-inducible protein DinB: AQX11435.1, hemH, AQX11437.1, AQX11438.1, AQX13892.1
Mixed, incl. NTF2-like domain superfamily, and Pseudouridine synthase, RsuA/RluB/E/F: AQX11433.1, AQX14262.1, AQX12626.1, AQX12627.1, AQX14263.1, AQX13174.1
Mixed, incl. Methyltransferase domain 25, and Arginine biosynthetic process: AQX11297.1, AQX13889.1, AQX13890.1, AQX13891.1, AQX14348.1
Mixed, incl. Sulfur relay system, and Peptidase M28 family: AQX11878.1, AQX14210.1, AQX11879.1, mnmA, AQX11881.1, AQX11882.1
Mixed, incl. Periplasmic binding protein, and ABC transporter-like, ATP-binding domain: AQX10906.1, AQX10907.1, AQX11185.1, AQX12807.1, AQX12808.1, AQX12809.1, AQX12810.1, AQX12811.1, AQX12866.1, AQX12867.1, AQX12868.1, AQX12869.1, AQX12870.1, AQX12900.1, AQX12901.1, AQX12996.1, AQX12998.1, AQX13011.1, AQX13012.1, AQX13013.1, AQX13014.1, AQX13015.1, AQX13017.1, AQX13115.1, AQX13116.1, AQX13419.1, AQX13421.1, AQX13422.1, AQX13423.1, AQX13424.1, AQX13426.1, AQX13592.1, AQX13593.1
Mixed, incl. Periplasmic binding protein, and ABC transporter-like, ATP-binding domain: AQX10906.1, AQX10907.1, AQX11185.1, AQX12807.1, AQX12808.1, AQX12809.1, AQX12810.1, AQX12811.1, AQX12866.1, AQX12867.1, AQX12868.1, AQX12869.1, AQX12870.1, AQX12900.1, AQX12901.1, AQX12996.1, AQX12998.1, AQX13017.1, AQX13419.1, AQX13421.1, AQX13422.1, AQX13423.1, AQX13424.1, AQX13426.1, AQX13592.1, AQX13593.1
Mixed, incl. Periplasmic binding protein, and ABC transporter, BtuC-like: AQX12807.1, AQX12808.1, AQX12809.1, AQX12810.1, AQX12811.1, AQX12866.1, AQX12867.1, AQX12868.1, AQX12869.1, AQX12870.1, AQX12996.1, AQX12998.1, AQX13017.1, AQX13419.1, AQX13421.1, AQX13422.1, AQX13423.1, AQX13424.1, AQX13426.1
Mixed, incl. ABC transporter, BtuC-like, and Periplasmic binding protein: AQX12807.1, AQX12808.1, AQX12809.1, AQX12810.1, AQX12811.1, AQX13017.1, AQX13419.1, AQX13421.1, AQX13422.1, AQX13423.1, AQX13424.1, AQX13426.1
Mixed, incl. ABC transporter, BtuC-like, and Periplasmic binding protein: AQX13017.1, AQX13421.1, AQX13422.1, AQX13423.1, AQX13424.1, AQX13426.1
Mixed, incl. ABC transporter, BtuC-like, and Periplasmic binding protein: AQX12807.1, AQX12808.1, AQX12809.1, AQX12810.1, AQX12811.1
Mixed, incl. Periplasmic binding protein, and ParE toxin of type II toxin-antitoxin system, parDE: AQX12866.1, AQX12867.1, AQX12868.1, AQX12869.1, AQX12870.1
Mixed, incl. YceI-like domain, and Sodium ion transport: AQX10906.1, AQX10907.1, AQX11185.1, AQX12900.1, AQX12901.1, AQX13592.1, AQX13593.1
